# Protein homeostasis > ubiquitin-proteasome system > ubiquitin-fold protein conjugation > ubiquitin conjugation (ubiquitylation) > ubiquitin-ligase E3 activities > RING-domain E3 ligase activities > RING-H2-class ligase activities > ubiquitin protein ligase (BRH)

Organism: Olea europaea
Source: MapMan bin assignment (PLAZA 5.0)

Genes assigned to this bin (5):
- Oeu010640.1
- Oeu042116.1
- Oeu042340.1
- Oeu048353.1
- Oeu059561.1

Identifier: 19.2.2.1.4.3.3.8
Parent bin: Protein homeostasis > ubiquitin-proteasome system > ubiquitin-fold protein conjugation > ubiquitin conjugation (ubiquitylation) > ubiquitin-ligase E3 activities > RING-domain E3 ligase activities > RING-H2-class ligase activities
